A KEGG organism pathway
Organism: Actinokineospora sp. UTMC 2448 (Prokaryotes > Bacteria > Actinomycetota > Actinokineospora)
Projected from a reference pathway through KEGG orthologs, so not all of it need apply to this organism.

Genes
- rpoD_2 (Actkin_01690): RNA polymerase sigma factor RpoD [K03086]
- sigD_3 (Actkin_04864): Sigma-28 [K02405]

Name of this pathway: Flagellar assembly - Actinokineospora sp. UTMC 2448
KEGG pathway actu02040
Class: Cellular Processes > Cell motility
